LPS core biosynthesis in Paracidovorax konjaci

Class: Bacterial outer membrane biogenesis. Proteins placed by automatic annotation (unreviewed entries).

Member: lipid IVA 3-deoxy-D-manno-octulosonic acid transferase (EC 2.4.99.12). Genes: SAMN04489710_10920 (A0A1I1WDK9)
  lipid IVA (E. coli) + CMP-3-deoxy-beta-D-manno-octulosonate = alpha-Kdo-(2->6)-lipid IVA (E. coli) + CMP + H(+) [RHEA:28066]
